# RNA degradation - Coprothermobacter proteolyticus
KEGG pathway cpo03018
Organism: Coprothermobacter proteolyticus (Prokaryotes > Bacteria > Coprothermobacterota > Coprothermobacter)
The steps and any description are KEGG's general ones. This genome's genes are matched to them by orthology.
Class: Genetic Information Processing > Folding, sorting and degradation

## Genes
- eno (COPRO5265_1076): enolase [K01689; EC 4.2.1.11]
- COPRO5265_0832: transcription termination factor Rho [K03628]
- COPRO5265_0823: ribonuclease [K18682; EC 3.1.-.-]
- COPRO5265_0735: metallo-beta-lactamase [K12574; EC 3.1.-.-]
- COPRO5265_1349: RNA-metabolising metallo-beta-lactamase [K12574; EC 3.1.-.-]
- COPRO5265_0862: resolvase [K00850; EC 2.7.1.11]
- dnaK (COPRO5265_0355): molecular chaperone DnaK [K04043]
- groEL (COPRO5265_0636): molecular chaperone GroEL [K04077; EC 5.6.1.7]
